16bestgem Dictyota dichotoma MALE: 3-hydroxypropanoate cycle
Organism: Dictyota dichotoma
5 reactions and 42 genes.

reaction | equation | compartment | EC | gene rule | PMID
METHYLMALONYL-COA-MUT-RXN: (R)-2-Methyl-3-oxopropanoyl-CoA CoA-carbonylmutase | (R)-methylmalonyl-CoA <=> succinyl-CoA | cytosol | - | (D_dichotoma_M_contig4_13106_1) or (D_dichotoma_M_contig249_8550_1) or (D_dichotoma_M_contig638_17321_1) or (D_dichotoma_M_contig3287_11296_1) or (D_dichotoma_M_contig1228_1802_1) or (D_dichotoma_M_contig33_11338_1) or (D_dichotoma_M_contig1880_5669_1 and D_dichotoma_M_contig2397_8172_1 and D_dichotoma_M_contig2397_8173_1 and D_dichotoma_M_contig2397_8174_1) or (D_dichotoma_M_contig13_2295_1) or (D_dichotoma_M_contig3445_11704_1 and D_dichotoma_M_contig3445_11703_1) | -
PROPIONYL-COA-CARBOXY-RXN: Propanoyl-CoA:carbon-dioxide ligase (ADP-forming) | ATP + propanoyl-CoA + hydrogencarbonate <=> H+ + (S)-methylmalonyl-CoA + phosphate + ADP | cytosol | - | (D_dichotoma_M_contig1301_2343_1) or (D_dichotoma_M_contig945_20169_1) or (D_dichotoma_M_contig1190_1543_1) or (D_dichotoma_M_contig4024_13226_1) or (D_dichotoma_M_contig9_19742_1) or (D_dichotoma_M_contig2298_7747_1) or (D_dichotoma_M_contig4024_13226_1 and D_dichotoma_M_contig1102_906_1) or (D_dichotoma_M_contig24_8181_1) or (D_dichotoma_M_contig275_9482_1) or (D_dichotoma_M_contig4591_14482_1) | -
RXN0-5224: Carbonic acid hydro-lyase | hydrogencarbonate + H+ <=> CO2 + H2O | cytosol | - | (D_dichotoma_M_contig2437_8355_1) or (D_dichotoma_M_contig14_2962_1 and D_dichotoma_M_contig2472_8486_1 and D_dichotoma_M_contig3194_11015_1 and D_dichotoma_M_contig2472_8487_1 and D_dichotoma_M_contig3194_11014_1 and D_dichotoma_M_contig559_16304_1 and D_dichotoma_M_contig754_18390_1) or (D_dichotoma_M_contig138_2807_1 and D_dichotoma_M_contig501_15328_1) or (D_dichotoma_M_contig14_2962_1 and D_dichotoma_M_contig2472_8486_1 and D_dichotoma_M_contig3194_11015_1 and D_dichotoma_M_contig2472_8487_1 and D_dichotoma_M_contig3194_11014_1 and D_dichotoma_M_contig754_18390_1) or (D_dichotoma_M_contig501_15328_1) or (D_dichotoma_M_contig559_16304_1) or (D_dichotoma_M_contig2301_7790_1) or (D_dichotoma_M_contig138_2807_1) or (D_dichotoma_M_contig767_18521_1) | -
BIOTIN-CARBOXYL-RXN: biotin carboxylase | hydrogencarbonate + a [biotin carboxyl-carrier-protein dimer]-N6-biotinyl-L-lysine + ATP => phosphate + a [carboxyl-carrier protein dimer]-N6-carboxybiotinyl-L-lysine + ADP + H+ | cytosol | - | (D_dichotoma_M_contig2581_8892_1) or (D_dichotoma_M_contig1102_906_1) or (D_dichotoma_M_contig961_20333_1) or (D_dichotoma_M_contig144_3226_1) or (D_dichotoma_M_contig1757_5070_1) or (D_dichotoma_M_contig1757_5070_1 and D_dichotoma_M_contig144_3226_1) or (D_dichotoma_M_contig4024_13226_1) or (D_dichotoma_M_contig1528_3749_1) or (D_dichotoma_M_contig97_20380_1) | -
RXN0-5055 | acetyl-CoA + a [carboxyl-carrier protein dimer]-N6-carboxybiotinyl-L-lysine => malonyl-CoA + a [biotin carboxyl-carrier-protein dimer]-N6-biotinyl-L-lysine | cytosol | - | (D_dichotoma_M_contig945_20169_1) or (D_dichotoma_M_contig144_3226_1) or (D_dichotoma_M_contig1757_5070_1) or (D_dichotoma_M_contig275_9482_1) or (D_dichotoma_M_contig2581_8892_1) or (D_dichotoma_M_contig961_20333_1) or (D_dichotoma_M_contig2075_6722_1) or (D_dichotoma_M_contig9_19742_1) or (D_dichotoma_M_contig1301_2343_1) or (D_dichotoma_M_contig1190_1543_1) or (D_dichotoma_M_contig1757_5070_1 and D_dichotoma_M_contig144_3226_1) or (D_dichotoma_M_contig2298_7747_1) or (D_dichotoma_M_contig24_8181_1) | -